Taurine and hypotaurine metabolism - Strigops habroptila (Kakapo)
KEGG pathway shab00430
Organism: Strigops habroptila (Kakapo) (Eukaryotes > Animals > Birds > Psittaciformes)
The steps and any description are KEGG's general ones. This genome's genes are matched to them by orthology.
Class: Metabolism > Metabolism of other amino acids

Reactions:
  L-Cysteine => 3-Sulfino-L-alanine. L-Cysteine + Oxygen <=> 3-Sulfino-L-alanine (R00893, EC 1.13.11.20). Catalysed by cysteine dioxygenase: CDO1 (115600698).
  L-Cysteate => Taurine. L-Cysteate <=> Taurine + CO2 (R01682, EC 4.1.1.15, 4.1.1.29). Catalysed by glutamate decarboxylase: GAD2 (115608608), GAD1 (115609088); sulfinoalanine decarboxylase / aspartate 1-decarboxylase: GADL1 (115615531).
  Taurine => 5-L-Glutamyl-taurine. (5-L-Glutamyl)-peptide + Taurine <=> Peptide + 5-L-Glutamyl-taurine (R01687, EC 2.3.2.2). Catalysed by gamma-glutamyltranspeptidase / glutathione hydrolase: GGT7 (115615300); gamma-glutamyltranspeptidase / glutathione hydrolase / leukotriene-C4 hydrolase: GGT1 (115614474), GGT5 (115614475).
  Taurine => Taurocholate. Choloyl-CoA + Taurine <=> CoA + Taurocholate (R03720, EC 2.3.1.65). Catalysed by bile acid-CoA:amino acid N-acyltransferase: 115606966.
  3-Sulfino-L-alanine => Hypotaurine. 3-Sulfino-L-alanine <=> Hypotaurine + CO2 (R02466, EC 4.1.1.15, 4.1.1.29). Catalysed by glutamate decarboxylase: GAD2, GAD1; sulfinoalanine decarboxylase / aspartate 1-decarboxylase: GADL1.
  Hypotaurine => Taurine. Hypotaurine + NADPH + H+ + Oxygen <=> Taurine + NADP+ + H2O (R12959, EC 1.8.1.-). Catalysed by dimethylaniline monooxygenase (N-oxide forming) / hypotaurine monooxygenase: FMO1 (115611991), 115612285, 115612295, 115612299.
  Cysteamine => Hypotaurine. Cysteamine + Oxygen <=> Hypotaurine (R02467, EC 1.13.11.19). Catalysed by cysteamine dioxygenase: ADO (115609054).

Compounds on the reference map, across all species:
Pyruvate; Acetyl-CoA; L-Glutamate; 2-Oxoglutarate; Acetate; L-Alanine; Acetaldehyde; Sulfite; L-Cysteine; Acetyl phosphate; Taurine; L-Cysteate; Hypotaurine; Sulfoacetaldehyde; 3-Sulfino-L-alanine; Cysteamine; Taurocyamine; N-Phosphotaurocyamine; Taurocholate; 2-Hydroxyethanesulfonate; 5-L-Glutamyl-taurine; Aminoacetaldehyde; Sulfoacetate; Sulfoacetyl-CoA

Related pathways:
  Cysteine and methionine metabolism; Glutathione metabolism; Pyruvate metabolism; Sulfur metabolism
